Organism: Vanilla planifolia
Source: MapMan bin assignment (PLAZA 5.0)

Genes assigned to this bin (1):
- HPP92_009245

MapMan bin: RNA processing > pre-mRNA splicing > U2-type-intron-specific major spliceosome > U2 small nuclear ribonucleoprotein particle (snRNP) > splicing factor 3B complex > component SF3B4
Identifier: 16.2.1.2.4.4
Parent bin: RNA processing > pre-mRNA splicing > U2-type-intron-specific major spliceosome > U2 small nuclear ribonucleoprotein particle (snRNP) > splicing factor 3B complex
